LXR-mediated signaling

Organism: Gallus gallus
Source: Reactome R-GGA-9024446; GO: intracellular receptor signaling pathway (GO:0030522)

Inferred computationally, by protein orthology, from the curated human pathway; names of forms and residue numbers follow that pathway's proteins.

Parent pathway: Signaling by Nuclear Receptors
Child pathways:
- LXRs regulate gene expression linked to cholesterol transport and efflux

PMID: 28067791, 16923397, 11790787, 16871576, 22370853, 9874807, 9199332, 17107947, 25786697, 15499180, 12538758, 14572640, 16024918, 19258656, 18063918, 24666673, 16511593, 22541735, 12819202, 12449021, 7744246, 19837721, 12454263

Participating genes (sub-pathways included) (8): GPS2, HDAC3, NCOR1, NCOR2, NR1H3, RXRA, TBL1XR1, TBLX1